Glycolysis in Saccharothrix espanaensis DSM 44229

Genome GCF_000328705.1 (Actinomycetota); 12 of 18 orthologous groups present.

- Pgi, Glucose-6-phosphate isomerase (COG0166; EC 5.3.1.9): BN6_RS30150 (WP_015103621.1, 538 aa)
- OxdD, Oxalate decarboxylase/archaeal phosphoglucose isomerase (COG2140; EC 5.3.1.9): BN6_RS30780 (WP_231904800.1, 152 aa)
- PfkA, 6-phosphofructokinase, ATP- or PPi-dependent (COG0205; EC 2.7.1.11;EC 2.7.1.90): BN6_RS08085 (WP_041312264.1, 341 aa)
- RbsK, 6-phosphofructokinase, ribokinase family (COG0524; EC 2.7.1.11): BN6_RS02805 (WP_015098013.1, 312 aa), BN6_RS08735 (WP_015099216.1, 320 aa), BN6_RS29800 (WP_015103555.1, 345 aa), BN6_RS31905 (WP_148303105.1, 323 aa), BN6_RS37345 (WP_015105056.1, 285 aa), BN6_RS40305 (WP_041315694.1, 278 aa), BN6_RS41190 (WP_041315746.1, 285 aa)
- Fba, Fructose bisphosphate aldolase, class II (COG0191; EC 4.1.2.13): BN6_RS40225 (WP_041319527.1, 344 aa)
- FbaB, Fructose bisphosphate aldolase, class IA (COG1830; EC 4.1.2.13): BN6_RS10425 (WP_015099570.1, 272 aa), BN6_RS30770 (WP_015103744.1, 263 aa)
- TpiA, Triosephosphate isomerase (COG0149; EC 5.3.1.1): BN6_RS30205 (WP_015103630.1, 262 aa)
- GapA, Glyceraldehyde-3-phosphate dehydrogenase (COG0057; EC 1.2.1.12): BN6_RS30215 (WP_015103632.1, 334 aa)
- Pgk, 3-phosphoglycerate kinase (COG0126; EC 2.7.2.3): BN6_RS30210 (WP_015103631.1, 390 aa)
- GpmA, Phosphoglycerate mutase, BPG-dependent (COG0588; EC 5.4.2.11): BN6_RS39250 (WP_015105434.1, 248 aa)
- Eno, Enolase (COG0148; EC 4.2.1.11): BN6_RS03635 (WP_015098179.1, 428 aa)
- PykF, Pyruvate kinase (COG0469; EC 2.7.1.40): BN6_RS32895 (WP_015104170.1, 474 aa)
Not found in this genome: Glk (COG0837), Hxk (COG5026), Pfk2 (COG4809), Fba1 (COG3588), GpmI (COG0696), ApgM (COG3635)
